Organism: Glycine max
Source: MapMan bin assignment (MapMan store resource 533)

Genes assigned to this bin (3):
- LOC100794165 (DNA repair protein RadA)
- LOC100791181 (DNA repair protein RadA)
- LOC100780135 (DNA repair protein RadA)

MapMan bin: Cell division > DNA replication > organelle machinery > genome stability maintenance > RecA-activity effector (RadA)
Identifier: 13.1.6.8.4
Parent bin: Cell division > DNA replication > organelle machinery > genome stability maintenance
